Pathway: Graft-versus-host disease - Leptonychotes weddellii (Weddell seal)
KEGG pathway lww05332
Organism: Leptonychotes weddellii (Weddell seal) (Eukaryotes > Animals > Mammals > Carnivora)
Derived from the reference map by orthology, which does not show that the pathway is active here.
Class: Human Diseases > Immune disease

Graft-versus-host disease (GVHD) is a lethal complication of allogeneic hematopoietic stem cell transplantation (HSCT) where immunocompetent donor T cells attack the genetically disparate host cells. GVHD pathophysiology can be summerized in a three-step process. Step 1 involves the development of an inflammatory milieu resulting from damage in the host tissues induced by the preparative chemotherapy or radiotherapy regimen. Damaged tissues secrete inflammatory cytokines, including interleukin 1 (IL-1), and tumor necrosis factor (TNF-alpha ). During step 2, antigen-presenting cells (APCs) trigger the activation of donor-derived T cells, which induce further T-cell expansion, induce cytotoxic T lymphocytes (CTL) and natural killer (NK) cells responses and prime additional mononuclear phagocytes to produce TNF-alpha and IL-1. Also, nitric oxide (NO) is produced by activated macrophages, and it may contribute to the tissue damage seen during step 3. During step 3, the effector phase, activated CTL and NK cells mediate cytotoxicity against target host cells through Fas-Fas ligand interactions and perforin-granzyme B.

Interactions and regulation (reference wiring, genes placed by orthology)
- Key: -> activation, -| inhibition, => induced expression, =| repressed expression, --- binding, -+- dissociation, ..> indirect effect, -/- lost interaction, ... state change.
- 102745146 [TNFSF6] -> FAS
- CD80/CD86 -> CD28
- 102730025 [MHC1] group (102730025 [MHC1], 102735909 [MHC1], 102736667 [MHC1], 102746195 [MHC1], 102749162 [MHC1]) -/- KIR3DL3 group (KIR3DL3, KLRD1, 102748237 [KLRC1], 102748532 [KLRC1])

Genes
- 102749524: LOW QUALITY PROTEIN: mast cell protease 1A-like [K01353; EC 3.4.21.79]
- 102749815: granzyme B [K01353; EC 3.4.21.79]
- TNF (102743506): tumor necrosis factor [K03156]
- IL1A (102740423): interleukin-1 alpha isoform X1 [K04383]
- 102745146: tumor necrosis factor ligand superfamily member 6-like [K04389]
- FAS (102738718): tumor necrosis factor receptor superfamily member 6 [K04390]
- IL1B (102739919): interleukin-1 beta [K04519]
- IFNG (102733689): interferon gamma [K04687]
- IL6 (102745902): interleukin-6 isoform X1 [K05405]
- CD80 (102742353): T-lymphocyte activation antigen CD80 isoform X1 [K05412]
- CD86 (102729117): T-lymphocyte activation antigen CD86 [K05413]
- IL2 (102742200): interleukin-2 [K05429]
- CD28 (102736415): T-cell-specific surface glycoprotein CD28 [K06470]
- KLRD1 (102730741): natural killer cells antigen CD94-like [K06516]
- 102748237: LOW QUALITY PROTEIN: NKG2-A/NKG2-B type II integral membrane protein-like [K06541]
- 102748532: NKG2-F type II integral membrane protein-like isoform X1 [K06541]
- 102730025: HLA class I histocompatibility antigen, A-24 alpha chain-like [K06751]
- 102735909: H-2 class I histocompatibility antigen, Q10 alpha chain-like isoform X1 [K06751]
- 102736667: patr class I histocompatibility antigen, A-2 alpha chain [K06751]
- 102746195: DLA class I histocompatibility antigen, A9/A9 alpha chain-like [K06751]
- 102749162: LOW QUALITY PROTEIN: HLA class I histocompatibility antigen, alpha chain G-like [K06751]
- 102733188: HLA class II histocompatibility antigen, DP alpha 1 chain-like isoform X1 [K06752]
- 102734456: HLA class II histocompatibility antigen, DO alpha chain [K06752]
- 102740784: HLA class II histocompatibility antigen, DR alpha chain [K06752]
- 102741082: DLA class II histocompatibility antigen, DR-1 beta chain isoform X1 [K06752]
- 102747192: HLA class II histocompatibility antigen, DQ alpha 1 chain-like [K06752]
- 102747485: HLA class II histocompatibility antigen, DQ beta 2 chain isoform X1 [K06752]
- 102748173: H-2 class II histocompatibility antigen, E-S beta chain-like [K06752]
- 102748462: HLA class II histocompatibility antigen, DO beta chain isoform X2 [K06752]
- 102750166: HLA class II histocompatibility antigen, DM beta chain [K06752]
- 102750454: HLA class II histocompatibility antigen, DM alpha chain [K06752]
- PRF1 (102739242): perforin-1 [K07818]
- KIR3DL3 (102747409): killer cell immunoglobulin-like receptor 3DL1-like precursor [K07980]
